Complex: Predicted complex CARHSP1-SGPP2-UBE2H
Organism: Homo sapiens
Complex Portal accession: CPX-19871

Components:
1. UBE2H (Ubiquitin-conjugating enzyme E2 H, UniProt P62256)
2. SGPP2 (Sphingosine-1-phosphate phosphatase 2, UniProt Q8IWX5)
3. CARHSP1 (Calcium-regulated heat-stable protein 1, UniProt Q9Y2V2)

hu.MAP: huMAP3_10466.1
Evidence: machine learning method evidence used in automatic assertion (ECO:0008004)